Pyridoxal phosphate biosynthesis in Limnobaculum parvum HYN0051

Genome GCF_003096015.2 (Gammaproteobacteria); 6 of 8 orthologous groups present.

- PdxB, 4-phosphoerythronate dehydrogenase (COG1052; EC 1.1.1.290): HYN51_RS00260 (WP_108901012.1, 324 aa), HYN51_RS02015 (WP_230514006.1, 319 aa)
- dxs, Deoxyxylulose-5-phosphate synthase (COG1154; EC 2.2.1.7): HYN51_RS04795 (WP_108901791.1, 621 aa)
- pdxA, 4-hydroxy-L-threonine phosphate dehydrogenase PdxA (COG1995; EC 1.1.1.262): HYN51_RS11710 (WP_108900192.1, 331 aa)
- pdxJ, Pyridoxine 5'-phosphate synthase PdxJ (COG0854; EC 2.6.99.2): HYN51_RS10845 (WP_108900035.1, 243 aa)
- pdxK, Pyridoxal/pyridoxine/pyridoxamine kinase (COG2240; EC 2.7.1.35): HYN51_RS07670 (WP_108899485.1, 286 aa)
- pdxH, Pyridoxine/pyridoxamine 5'-phosphate oxidase (COG0259; EC 1.4.3.5): HYN51_RS07680 (WP_108899487.1, 217 aa)
Not found in this genome: SNZ1 (COG0214), SNZ2 (COG0311)
